Type IV secretion system in Methanohalobium evestigatum Z-7303

Genome GCF_000196655.1 (Euryarchaeota); 1 of 18 orthologous groups present.

- VirB11, Type IV secretion system ATPase VirB11/Archaellum biosynthesis ATPase ArlI/FlaI (COG0630): METEV_RS02540 (WP_013193992.1, 692 aa), METEV_RS06540 (WP_013194742.1, 553 aa), METEV_RS07035 (WP_013194833.1, 539 aa)
Not found in this genome: VirB1 (COG6031), VirB2 (COG3838), VirB3 (COG3702), VirB4 (COG3451), VirB5 (COG6032), VirB6 (COG3704), VirB7 (COG6033), VirB8 (COG3736), VirB9 (COG3504), VirB10 (COG2948), VirD2 (COG3843), VirD4 (COG3505), VirJ (COG3946), TraF (COG4959), TrbD (COG5268), TrbF (COG3701), TrbL (COG3846)
